Phospholipid metabolism in Niastella vici

Class: Lipid metabolism. Proteins placed by automatic annotation (unreviewed entries).

Member: acyl phosphate:glycerol-3-phosphate acyltransferase (EC 2.3.1.275). Genes: plsY (A3860_07290, A0A1V9FID4)
  an acyl phosphate + sn-glycerol 3-phosphate = a 1-acyl-sn-glycero-3-phosphate + phosphate [RHEA:34075]
Member: phosphate acyltransferase (EC 2.3.1.274). Genes: plsX (A3860_25770, A0A1V9FYB1)
  a fatty acyl-[ACP] + phosphate = an acyl phosphate + holo-[ACP] [RHEA:42292]
